EMBL GEMs Lactobacillus equi DSM 15833 JCM 10991: Sterol Biosynthesis
Organism: Lactobacillus equi DSM 15833 JCM 10991
6 reactions and 3 genes.
The model file names no subsystems; reactions are grouped by the subsystem or pathway that their identifiers have in BiGG, VMH, KEGG or MetaCyc, so a group may be only a fragment of its pathway.

- ATP + R Mevalonate => ADP + H+ + R 5 Phosphomevalonate in the cytosol. Mevalonate kinase  atp (EC 2.7.1.36), encoded by WP_025020586.1.
- ATP + R 5 Phosphomevalonate => ADP + R 5 Diphosphomevalonate in the cytosol. Phosphomevalonate kinase (EC 2.7.4.2), encoded by WP_025020584.1.
- ATP + R 5 Diphosphomevalonate => ADP + CO2 + Isopentenyl diphosphate + Phosphate in the cytosol. Diphosphomevalonate decarboxylase (EC 4.1.1.33), encoded by WP_025020585.1.
- CTP + R Mevalonate => CDP + H+ + R 5 Phosphomevalonate in the cytosol. Mevalonate kinase  ctp (EC 2.7.1.36), encoded by WP_025020586.1.
- GTP + R Mevalonate => GDP + H+ + R 5 Phosphomevalonate in the cytosol. Mevalonate kinase  gtp (EC 2.7.1.36), encoded by WP_025020586.1.
- UTP + R Mevalonate => H+ + UDP + R 5 Phosphomevalonate in the cytosol. Mevalonate kinase  utp (EC 2.7.1.36), encoded by WP_025020586.1.

Genes: WP_025020585.1, WP_025020586.1, WP_025020584.1